Organism: Sphingobium boeckii. Proteins placed by automatic annotation (unreviewed entries).

Sub-pathway: heme O from protoheme
Step 1 of 1: heme o synthase (EC 2.5.1.141). Genes: ctaB (FHS49_000182, A0A7W9AET6)
  heme b + (2E,6E)-farnesyl diphosphate + H2O = Fe(II)-heme o + diphosphate [RHEA:28070]

Pathway: heme O biosynthesis (porphyrin-containing compound metabolism) in Sphingobium boeckii.
